# C7h12orf42
Organism: Rattus norvegicus (translated from human by orthology)
Evidence: text mining, prediction, high-throughput screens or automatic expansion of pathway diagrams; not curated as such by hand
Identifier: F1M0M5

Text-mined or predicted regulation:
1. Transcription factors without a cited paper, each regulates transcription of C7h12orf42: A0A0G2JXN7, A0A8I6AKC1, A6HIJ2, Ascl1, Batf, Bcl11a, Gtf2b, Hoxb7, Lyl1, Mef2a, Pou4f2, Runx3, Sox11, Tcf7, Terf1, Terf2 [ReMap, DoRothEA confidence D]; A0A8I5ZMQ8, Egr1, Esr1, Foxa1, Gata3, Mitf, Tfap2c, Tp53 [PAZAR, DoRothEA confidence D]; Prdm14 [HOCOMOCO, PAZAR, DoRothEA confidence C]